One subsystem of Gut microbiome atlas model msp_1210, a genome-scale metabolic model of unclassified Clostridiales 1 (metagenomic species pangenome msp_1210): 3 reactions.
The model file names no subsystems; reactions are grouped by the subsystem or pathway that their identifiers have in BiGG, VMH, KEGG or MetaCyc, so a group may be only a fragment of its pathway.

- CMP-KDO + Lipid IV(A) <=> CMP + KDO-lipid IV(A) in the cytosol. 3-deoxy-D-manno-octulosonic acid transferase (EC 2.-.-.-), no gene assigned.
- CMP-KDO + KDO-lipid IV(A) <=> CMP + kdo2-lipid iva in the cytosol. 3-deoxy-D-manno-octulosonic acid transferase (EC 2.-.-.-), no gene assigned.
- kdo2-lipid iva + Dodecanoyl-ACP => Lauroyl-KDO2-lipid IV(A) + ACP in the cytosol. Endotoxin Synthesis (lauroyl transferase) (EC 2.3.1.-), no gene assigned.

Subsystem: Lipopolysaccharide biosynthesis